Glycerol degradation via glycerol kinase pathway in Streptomyces angustmyceticus

Class: Polyol metabolism. Proteins placed by automatic annotation (unreviewed entries).

Sub-pathway: sn-glycerol 3-phosphate from glycerol
Step 1 of 1: glycerol kinase (EC 2.7.1.30). Genes: glpK2_1 (San01_56910, A0A5J4LGH7), glpK2_2 (San01_70460, A0A5J4LWC6)
  glycerol + ATP = sn-glycerol 3-phosphate + ADP + H(+) [RHEA:21644]
